Pathway: Bacterial chemotaxis - Methanosarcina flavescens
KEGG pathway mfz02030
Organism: Methanosarcina flavescens (Prokaryotes > Archaea > Methanobacteriota > Methanosarcina)
Projected from a reference pathway through KEGG orthologs, so not all of it need apply to this organism.
Class: Cellular Processes > Cell motility

Chemotaxis is the process by which cells sense chemical gradients in their environment and then move towards more favorable conditions. In chemotaxis, events at the receptors control autophosphorylation of the CheA histidine kinase, and the phosphohistidine is the substrate for the response regulator CheY, which catalyzes the transfer of the phosphoryl group to a conserved aspartate. The resulting CheY-P can interact with the switch mechanism in the motor. This interaction causes a change in behavior, such as in direction or speed of rotation of flagella.

Interactions and regulation (reference wiring, genes placed by orthology):
* Key: -> activation, -| inhibition, => induced expression, =| repressed expression, --- binding, -+- dissociation, ..> indirect effect, -/- lost interaction, ... state change.
* AOB57_008415 [cheA] -> AOB57_000590 [cheY]/AOB57_008425 [cheY]/AOB57_000800 [cheY]; AOB57_008420 [cheB] (phosphorylation)
* AOB57_008420 [cheB] -> AOB57_008435 [mcp] (demethylation, inhibition)
* AOB57_008435 [mcp] -> the complex of AOB57_008440 [cheW] + AOB57_008415 [cheA]
* AOB57_008410 [cheR] -> AOB57_008435 [mcp] (methylation, inhibition)

Genes:
* AOB57_008435: methyl-accepting chemotaxis protein [K03406]
* AOB57_008415: chemotaxis protein CheA [K03407; EC 2.7.13.3]
* AOB57_008440: purine-binding chemotaxis protein CheW [K03408]
* AOB57_000590: response regulator [K03413]
* AOB57_008425: response regulator [K03413]
* AOB57_000800: DNA-binding response regulator [K03413]
* AOB57_008420: chemotaxis response regulator protein-glutamate methylesterase [K03412; EC 3.1.1.61, 3.5.1.44]
* AOB57_008410: protein-glutamate O-methyltransferase CheR [K00575; EC 2.1.1.80]
